Histidine metabolism - Mariniblastus fucicola
KEGG pathway mff00340
Organism: Mariniblastus fucicola (Prokaryotes > Bacteria > Planctomycetota > Mariniblastus)
Genes are placed on KEGG's reference pathway by orthology. The organism may not use every step.
Class: Metabolism > Amino acid metabolism

[Histidine biosynthesis, PRPP => histidine (module M00026, partly present)]
Step 1: 5-Phospho-alpha-D-ribose 1-diphosphate <=> 1-(5-Phospho-D-ribosyl)-ATP. 1-(5-Phospho-D-ribosyl)-ATP + Diphosphate <=> ATP + 5-Phospho-alpha-D-ribose 1-diphosphate (R01071, EC 2.4.2.17). Catalysed by ATP phosphoribosyltransferase: hisG (MFFC18_51470).
Step 2: 1-(5-Phospho-D-ribosyl)-ATP => Phosphoribosyl-AMP. Reaction R04035. No gene is listed for this step.
Step 3: Phosphoribosyl-AMP => 5-(5-Phospho-D-ribosylaminoformimino)-1-(5-phosphoribosyl)-imidazole-4-carboxamide. Reaction R04037. No gene is listed for this step.
Step 4: 5-(5-Phospho-D-ribosylaminoformimino)-1-(5-phosphoribosyl)-imidazole-4-carboxamide <=> N-(5'-Phospho-D-1'-ribulosylformimino)-5-amino-1-(5''-phospho-D-ribosyl)-4-imidazolecarboxamide (R04640, EC 5.3.1.16). Catalysed by phosphoribosylformimino-5-aminoimidazole carboxamide ribotide isomerase: MFFC18_09340, MFFC18_50330.
Step 5: N-(5'-Phospho-D-1'-ribulosylformimino)-5-amino-1-(5''-phospho-D-ribosyl)-4-imidazolecarboxamide => D-erythro-1-(Imidazol-4-yl)glycerol 3-phosphate. N-(5'-Phospho-D-1'-ribulosylformimino)-5-amino-1-(5''-phospho-D-ribosyl)-4-imidazolecarboxamide + L-Glutamine <=> D-erythro-1-(Imidazol-4-yl)glycerol 3-phosphate + 1-(5'-Phosphoribosyl)-5-amino-4-imidazolecarboxamide + L-Glutamate (R04558, EC 4.3.2.10). Catalysed by imidazole glycerol-phosphate synthase subunit HisF: hisF (MFFC18_51500); imidazole glycerol-phosphate synthase subunit HisH: hisH (MFFC18_51490).
Step 6: D-erythro-1-(Imidazol-4-yl)glycerol 3-phosphate => 3-(Imidazol-4-yl)-2-oxopropyl phosphate. D-erythro-1-(Imidazol-4-yl)glycerol 3-phosphate <=> 3-(Imidazol-4-yl)-2-oxopropyl phosphate + H2O (R03457, EC 4.2.1.19). Catalysed by imidazoleglycerol-phosphate dehydratase / histidinol-phosphatase: hisB (MFFC18_51480).
Step 7: 3-(Imidazol-4-yl)-2-oxopropyl phosphate <=> L-Histidinol phosphate. Reaction R03243. No gene is listed for this step.
Step 8: L-Histidinol phosphate => L-Histidinol. L-Histidinol phosphate + H2O <=> L-Histidinol + Orthophosphate (R03013, EC 3.1.3.15). Catalysed by imidazoleglycerol-phosphate dehydratase / histidinol-phosphatase: hisB; histidinol-phosphatase: hisN (MFFC18_38150).
Step 9: L-Histidinol => L-Histidinal. L-Histidinol + NAD+ <=> L-Histidinal + NADH + H+ (R03012, EC 1.1.1.23). Catalysed by histidinol dehydrogenase: hisD (MFFC18_51520).
Step 10: L-Histidinal => L-Histidine. L-Histidinal + H2O + NAD+ <=> L-Histidine + NADH + H+ (R01163, EC 1.1.1.23). Catalysed by histidinol dehydrogenase: hisD.

[Further reactions]
  Imidazole-4-acetaldehyde => Imidazole-4-acetate. Imidazole-4-acetaldehyde + NAD+ + H2O <=> Imidazole-4-acetate + NADH + H+ (R04065, EC 1.2.1.3). Catalysed by aldehyde dehydrogenase (NAD+): aldA (MFFC18_28880).

[Compounds on the reference map, across all species]
L-Glutamate; 2-Oxoglutarate; L-Aspartate; L-Cysteine; 5-Phospho-alpha-D-ribose 1-diphosphate; L-Histidine; Carnosine; Histamine; N-Formimino-L-glutamate; gamma-L-Glutamyl-L-cysteine; Urocanate; L-Histidinol; N-Formyl-L-aspartate; N-Formyl-L-glutamate; L-Histidinol phosphate; N(pi)-Methyl-L-histidine; beta-Alanyl-N(pi)-methyl-L-histidine; 3-(Imidazol-4-yl)-2-oxopropyl phosphate; L-Histidinal; 1-(5-Phospho-D-ribosyl)-ATP; Phosphoribosyl-AMP; Imidazole-4-acetate; Imidazol-5-yl-pyruvate; N-Formimino-L-aspartate; 4-Imidazolone-5-propanoate; 1-(5-Phosphoribosyl)imidazole-4-acetate; D-erythro-1-(Imidazol-4-yl)glycerol 3-phosphate; 1-(5'-Phosphoribosyl)-5-amino-4-imidazolecarboxamide; 5-(5-Phospho-D-ribosylaminoformimino)-1-(5-phosphoribosyl)-imidazole-4-carboxamide; N-(5'-Phospho-D-1'-ribulosylformimino)-5-amino-1-(5''-phospho-D-ribosyl)-4-imidazolecarboxamide; N-Methylhistamine; Imidazole-4-acetaldehyde; (1-Ribosylimidazole)-4-acetate; 4-Imidazolone-5-acetate; 4-(beta-Acetylaminoethyl)imidazole; Hydantoin-5-propionate; Imidazole lactate; Ergothioneine; Thiourocanic acid; 4-Oxoglutaramate; Hercynine; Methylimidazole acetaldehyde; Methylimidazoleacetic acid; N-Carbamyl-L-glutamate; Isoglutamine; Formylisoglutamine; Dihydrourocanate; S-(Hercyn-2-yl)-L-cysteine S-oxide; gamma-L-Glutamyl-S-(hercyn-2-yl)-L-cysteine S-oxide

[Related pathways]
  Pentose phosphate pathway; Purine metabolism; Alanine, aspartate and glutamate metabolism
